CMP-3-deoxy-D-manno-octulosonate biosynthesis in Rheinheimera nanhaiensis E407-8

Class: Nucleotide-sugar biosynthesis. Proteins placed by automatic annotation (unreviewed entries).

Sub-pathway: CMP-3-deoxy-D-manno-octulosonate from 3-deoxy-D-manno-octulosonate and CTP
Step 1 of 1: 3-deoxy-manno-octulosonate cytidylyltransferase (EC 2.7.7.38). Genes: kdsB (RNAN_2991, I1E100)
  3-deoxy-alpha-D-manno-oct-2-ulosonate + CTP = CMP-3-deoxy-beta-D-manno-octulosonate + diphosphate [RHEA:23448]
